Upstream protein: MAPK10
Organism: Homo sapiens
Modification: phosphorylation
Evidence: text mining, prediction, high-throughput screens or automatic expansion of pathway diagrams; not curated as such by hand; the effect may be indirect
Protein name: Mitogen-activated protein kinase 10

Proteins and sites reported downstream:
- ADD1: Ser12 [KEA; PMID 17570479]; Ser355 [KEA; PMID 17570479]
- AKT2: Ser474 [REACH; PMID 22563476]
- AMPH: Ser272 [KEA; PMID 17570479]; Ser500 [KEA; PMID 17570479]
- ANAPC2: Ser314 [KEA; PMID 17570479]
- ARHGAP12: Ser240 [KEA; PMID 17570479]
- ATF2: Thr69 [PhosphoNetworks, Reactome]; Thr71 [Reactome]; Ser90 [PhosphoNetworks]; Ser112 [PhosphoNetworks]; Thr116 [PhosphoNetworks]
- ATN1: Ser101 [PhosphoNetworks]; Ser168 [PhosphoNetworks]
- BAD: Ser91 [NCI-PID; PMID 14673001]
- BCOR: Ser423 [KEA; PMID 17570479]
- CBL: Ser483 [PhosphoNetworks]
- CCDC6: Ser244 [KEA; PMID 17570479]
- CDC16: Ser560 [KEA; PMID 17570479]
- CDC20: Thr106 [KEA; PMID 17570479]
- CDK13: Ser367 [KEA; PMID 17570479]
- CEBPB: Thr226 [KEA; PMID 17570479]
- CEP43: Ser160 [KEA; PMID 17570479]
- COIL: Ser202 [KEA; PMID 17570479]
- CRKL: Ser107 [KEA; PMID 17570479]
- CRYAA: Ser45 [KEA; PMID 17570479]
- DAXX: Ser668 [PhosphoNetworks]; Ser671 [PhosphoNetworks]; Ser688 [PhosphoNetworks]; Ser702 [PhosphoNetworks]
- EIF2AK2: Ser83 [KEA; PMID 17570479]
- EIF4B: Ser504 [KEA; PMID 17570479]
- EIF4EBP1: Thr36 [KEA; PMID 17570479]; Thr45 [KEA; PMID 17570479]
- ELK3: Ser363 [KEA; PMID 17570479]
- EPS15: Ser563 [KEA; PMID 17570479]
- EPS15L1: Ser229 [KEA; PMID 17570479]
- ETS1: Thr38 [PhosphoNetworks]
- FOXO4: Thr451 [NCI-PID; PMID 15538382]; Thr455 [NCI-PID; PMID 15538382]
- GTF3C4: Ser611 [KEA; PMID 17570479]
- GYS1: Ser645 [KEA; PMID 17570479]
- HLCS: Ser147 [PhosphoNetworks]
- HNRNPK: Ser116 [PhosphoNetworks]
- IQGAP1: Ser330 [KEA; PMID 17570479]
- ITSN1: Ser897 [KEA; PMID 17570479]; Ser904 [KEA; PMID 17570479]
- JUN: Thr91 [NCI-PID; PMID 14523011, 16076903]; Thr93 [NCI-PID; PMID 14523011, 16076903]
- KCNAB2: Ser20 [KEA; PMID 17570479]
- KIF1B: Ser1454 [KEA; PMID 17570479]
- KMT2B: Thr159 [KEA; PMID 17570479]
- LMNB1: Thr20 [KEA; PMID 17570479]
- MAP2K7: Ser35 [PhosphoNetworks]
- MAP4: Ser696 [KEA; PMID 17570479]
- MARCKS: Ser46 [Sparser; PMID 27557632]
- MARK2: Ser483 [KEA; PMID 17570479]
- MCOLN1: Thr34 [KEA; PMID 17570479]
- MEF2A: Thr108 [PhosphoNetworks]; Ser235 [PhosphoNetworks]; Ser255 [PhosphoNetworks]; Thr304 [PhosphoNetworks]; Thr311 [PhosphoNetworks]; Ser347 [PhosphoNetworks]; Ser400 [PhosphoNetworks]; Ser408 [KEA; PMID 17570479]; Ser445 [PhosphoNetworks]
- MYOD1: Ser5 [KEA; PMID 17570479]
- NAP1L1: Thr62 [KEA; PMID 17570479]
- NCK2: Ser90 [KEA; PMID 17570479]
- NDEL1: Ser198 [KEA; PMID 17570479]; Ser242 [KEA; PMID 17570479]
- NFATC2: Ser99 [KEA; PMID 17570479]; Ser270 [KEA; PMID 17570479]; Ser326 [KEA; PMID 17570479]
- NFATC3: Ser207 [KEA; PMID 17570479]; Ser211 [KEA; PMID 17570479]
- NFIA: Ser310 [KEA; PMID 17570479]
- NUDT11: Ser148 [KEA; PMID 17570479]
- NUP214: Ser430 [KEA; PMID 17570479]; Thr437 [KEA; PMID 17570479]
- ORC1: Ser258 [KEA; PMID 17570479]; Ser273 [KEA; PMID 17570479]
- PCYT1A: Ser315 [KEA; PMID 17570479]; Ser319 [KEA; PMID 17570479]; Ser329 [KEA; PMID 17570479]; Ser343 [KEA; PMID 17570479]
- PCYT1B: Ser319 [KEA; PMID 17570479]
- PHACTR1: Thr104 [KEA; PMID 17570479]
- PLEC: Ser1435 [KEA; PMID 17570479]
- PPP4R2: Ser159 [KEA; PMID 17570479]
- PRRC2A: Ser1004 [KEA; PMID 17570479]
- RAD18: Ser99 [KEA; PMID 17570479]
- RBM39: Ser136 [KEA; PMID 17570479]
- RBM6: Thr923 [KEA; PMID 17570479]
- RPS6KB1: Thr444 [KEA; PMID 17570479]; Ser447 [KEA; PMID 17570479]
- SLC9A1: Ser723 [KEA; PMID 17570479]
- SPTBN1: Ser2102 [KEA; PMID 17570479]
- SRRM2: Thr367 [KEA; PMID 17570479]; Ser398 [KEA; PMID 17570479]; Ser424 [KEA; PMID 17570479]; Ser924 [KEA; PMID 17570479]; Thr1003 [KEA; PMID 17570479]; Ser1387 [KEA; PMID 17570479]; Ser1831 [KEA; PMID 17570479]; Thr1844 [KEA; PMID 17570479]; Thr2092 [KEA; PMID 17570479]; Ser2398 [KEA; PMID 17570479]
- SRRT: Thr543 [KEA; PMID 17570479]
- STUB1: Ser19 [PhosphoNetworks]; Ser23 [PhosphoNetworks]; Ser273 [PhosphoNetworks]
- SYAP1: Thr248 [KEA; PMID 17570479]
- SYN1: Ser438 [KEA; PMID 17570479]
- TAB1: Thr431 [KEA; PMID 17570479]
- TAF3: Ser297 [KEA; PMID 17570479]
- TAL2: Ser100 [KEA; PMID 17570479]
- TCF20: Ser583 [KEA; PMID 17570479]
- TP53: Ser37 [REACH, Sparser; PMID 32751228, 9393873]
- USP47: Ser910 [KEA; PMID 17570479]
- WTAP: Ser306 [KEA; PMID 17570479]
- ZFYVE16: Ser939 [KEA; PMID 17570479]
- ZHX1: Thr36 [PhosphoNetworks]; Ser648 [PhosphoNetworks]
- ZNF239: Ser38 [REACH]; Ser129 [REACH]
- ZYX: Thr179 [PhosphoNetworks]; Ser202 [PhosphoNetworks]; Ser259 [PhosphoNetworks]; Ser267 [PhosphoNetworks]; Thr270 [PhosphoNetworks]; Thr274 [PhosphoNetworks]; Ser281 [PhosphoNetworks]; Ser308 [PhosphoNetworks]; Ser344 [PhosphoNetworks]